Caprolactam degradation in Clostridium pacaense
Subsystem of 1917870.4 (emmamglass/ProbioticsAndWomensHealth), a genome-scale metabolic model of Clostridium pacaense. It holds 3 reactions and 8 genes.
The model file names no subsystems; reactions are grouped by the subsystem or pathway that their identifiers have in BiGG, VMH, KEGG or MetaCyc, so a group may be only a fragment of its pathway.
The model names genes by KEGG entries, such as cbol:CGC65_20985. These are probably homologs, not this organism's own genes.

1. epsilon-Caprolactone lactonohydrolase, EC 3.1.1.-, 3.1.1.17
   2-Oxepanone + H2O -> 6-Hydroxyhexanoate + H+  (cytosol)
   Genes: cbol:CGC65_20985 or gmr:GmarT_39380 or lmoi:VV02_08280 or rom:EI983_03110 or kphy:AOZ06_24390 or lmoi:VV02_16325

2. cyclohexanol:NAD+ oxidoreductase, EC 1.1.1.245, 1.1.1.90
   Cyclohexanone + NADH + H+ <-> Hexalin + NAD  (cytosol)
   Genes: ag:BAC80215

3. dicarboxylate acyl-coa dehydrogenase (c6:0), EC 1.3.99.-
   FADH2 + 5-Carboxy-2-pentenoyl-CoA -> Adipyl-CoA + FAD  (cytosol)
   Genes: cser:CCO03_01365

Genes: cbol:CGC65_20985, gmr:GmarT_39380, lmoi:VV02_08280, rom:EI983_03110, kphy:AOZ06_24390, lmoi:VV02_16325, ag:BAC80215, cser:CCO03_01365